Organism: Eisenbergiella massiliensis. Proteins placed by automatic annotation (unreviewed entries).

Sub-pathway: CoA from (R)-pantothenate
Step 1 of 5: pantothenate kinase (EC 2.7.1.33). Genes: coaX (DXC51_25945, A0A3E3IR14)
  (R)-pantothenate + ATP = (R)-4'-phosphopantothenate + ADP + H(+) [RHEA:16373]
Step 4 of 5: pantetheine-phosphate adenylyltransferase (EC 2.7.7.3). Genes: coaD (DXC51_16780, A0A3E3I1Z3)
  (R)-4'-phosphopantetheine + ATP + H(+) = 3'-dephospho-CoA + diphosphate [RHEA:19801]
Step 5 of 5: dephospho-CoA kinase (EC 2.7.1.24). Genes: coaE (DXC51_18795, A0A3E3I0I9)
  3'-dephospho-CoA + ATP = ADP + CoA + H(+) [RHEA:18245]

Pathway: coenzyme A biosynthesis (cofactor biosynthesis) in Eisenbergiella massiliensis.
